Organism: Leptothermofonsia sichuanensis E412, genome GCF_019891175.1 (Cyanobacteriota); 12 of 21 orthologous groups of one pathway present.

- SUI1, Translation initiation factor 1 (eIF-1/SUI1) (COG0023): J5X98_RS14465 (WP_223045985.1, 118 aa)
- TufA, Translation elongation factor EF-Tu, a GTPase (COG0050): J5X98_RS15705 (WP_223046198.1, 409 aa)
- Pth, Peptidyl-tRNA hydrolase (COG0193; EC 3.1.1.29): J5X98_RS20325 (WP_223046932.1, 212 aa)
- PrfA, Protein chain release factor RF1 (COG0216): J5X98_RS17555 (WP_223046494.1, 370 aa)
- Efp, Translation elongation factor P (EF-P)/translation initiation factor 5A (eIF-5A) (COG0231): J5X98_RS26970 (WP_223048053.1, 185 aa)
- Tsf, Translation elongation factor EF-Ts (COG0264): J5X98_RS02550 (WP_223048620.1, 269 aa)
- InfC, Translation initiation factor IF-3 (COG0290): J5X98_RS18755 (WP_223046691.1, 180 aa), J5X98_RS23395 (WP_225938226.1, 157 aa)
- InfA, Translation initiation factor IF-1 (COG0361): J5X98_RS17610 (WP_009767978.1, 75 aa)
- FusA, Translation elongation factor EF-G, a GTPase (COG0480): J5X98_RS15700 (WP_223046197.1, 706 aa), J5X98_RS24230 (WP_223047593.1, 682 aa)
- InfB, Translation initiation factor IF-2, a GTPase (COG0532): J5X98_RS09825 (WP_223049826.1, 1035 aa)
- PrfB, Protein chain release factor PrfB (COG1186): J5X98_RS21830 (WP_223047184.1, 370 aa)
- PrfC, Peptide chain release factor RF-3 (COG4108): J5X98_RS00525 (WP_223048278.1, 542 aa)
Not found in this genome: SUI2 (COG1093), GCD2 (COG1184), eRF1 (COG1503), GCD7 (COG1601), TIF6 (COG1976), EFB1 (COG2092), SelB (COG3276), TEF1 (COG5256), GCD11 (COG5257)

Pathway or system: Translation factors.
